Pathway: Galactose metabolism - Streptomyces antimycoticus
KEGG pathway sant00052
Organism: Streptomyces antimycoticus (Prokaryotes > Bacteria > Actinomycetota > Streptomyces)
Genes are placed on KEGG's reference pathway by orthology. The organism may not use every step.
Only part of this genome's gene assignments is listed here.
Class: Metabolism > Carbohydrate metabolism

[Galactose degradation, Leloir pathway, galactose => alpha-D-glucose-1P (module M00632, complete in this genome)]
(1) D-Galactose <=> alpha-D-Galactose (R10619, EC 5.1.3.3). Catalysed by aldose 1-epimerase: QR300_20805, QR300_29695.
(2) alpha-D-Galactose => alpha-D-Galactose 1-phosphate. ATP + alpha-D-Galactose <=> ADP + alpha-D-Galactose 1-phosphate (R01092, EC 2.7.1.6). Catalysed by galactokinase: galK (QR300_17480).
(3) alpha-D-Galactose 1-phosphate + UDP-glucose <=> UDP-alpha-D-galactose + D-Glucose 1-phosphate. UDP-glucose + alpha-D-Galactose 1-phosphate <=> D-Glucose 1-phosphate + UDP-alpha-D-galactose (R00955, EC 2.7.7.12). Catalysed by UDPglucose--hexose-1-phosphate uridylyltransferase: galT (QR300_17490).
(4) UDP-alpha-D-galactose <=> UDP-glucose. UDP-glucose <=> UDP-alpha-D-galactose (R00291, EC 5.1.3.2). Catalysed by UDP-glucose 4-epimerase: QR300_03215, galE (QR300_09530), galE (QR300_17485), QR300_18000, QR300_19770.

[Further reactions]
D-Galactonate => 2-Dehydro-3-deoxy-D-galactonate. D-Galactonate <=> 2-Dehydro-3-deoxy-D-galactonate + H2O (R03033, EC 4.2.1.6). Catalysed by galactonate dehydratase: dgoD (QR300_12310), QR300_29725.
D-Tagatose 6-phosphate <=> D-Tagatose 1,6-bisphosphate. D-Tagatose 6-phosphate + ATP <=> D-Tagatose 1,6-bisphosphate + ADP (R03236, EC 2.7.1.11). Catalysed by ATP-dependent phosphofructokinase / diphosphate-dependent phosphofructokinase: QR300_06765, QR300_14660, QR300_22730, QR300_31295.
D-Tagatose 1,6-bisphosphate <=> Glycerone phosphate + D-Glyceraldehyde 3-phosphate (R01069, EC 4.1.2.40). Catalysed by D-tagatose-1,6-bisphosphate aldolase subunit GatZ/KbaZ: QR300_34455.
Lactose => alpha-D-Glucose + D-Galactose. Lactose + H2O <=> alpha-D-Glucose + D-Galactose (R01678, EC 3.2.1.23). Catalysed by beta-galactosidase: QR300_01560, QR300_02240, QR300_07850, QR300_41725.
alpha-D-Glucose <=> alpha-D-Glucose 6-phosphate. ATP + alpha-D-Glucose <=> ADP + alpha-D-Glucose 6-phosphate (R01786, EC 2.7.1.2). Catalysed by glucokinase: QR300_11465, QR300_24155, QR300_31260, QR300_36670.
Galactan => D-Galactose. Galactan + H2O <=> D-Galactose + Galactan (R01105, EC 3.2.1.23). Catalysed by beta-galactosidase: QR300_01560, QR300_02240, QR300_07850, QR300_41725.
alpha-D-Galactosyl-(1->3)-1D-myo-inositol <=> D-Galactose + myo-Inositol. alpha-D-Galactosyl-(1->3)-1D-myo-inositol + H2O <=> myo-Inositol + D-Galactose (R01194, EC 3.2.1.22). Catalysed by alpha-galactosidase: QR300_07405; alpha-galactosidase: QR300_01690, QR300_02585, QR300_09410, QR300_36680.
Raffinose => Sucrose. Raffinose + H2O <=> D-Galactose + Sucrose (R01103, EC 3.2.1.22). Catalysed by alpha-galactosidase: QR300_07405; alpha-galactosidase: QR300_01690, QR300_02585, QR300_09410, QR300_36680.
Sucrose => D-Glucose + D-Fructose. Sucrose + H2O <=> D-Fructose + D-Glucose (R00801, EC 3.2.1.20). Catalysed by alpha-glucosidase: QR300_30795, QR300_37270, QR300_38435.
Melibiose => D-Galactose + D-Glucose. Melibiose + H2O <=> D-Galactose + D-Glucose (R01101, EC 3.2.1.22). Catalysed by alpha-galactosidase: QR300_07405; alpha-galactosidase: QR300_01690, QR300_02585, QR300_09410, QR300_36680.
Stachyose => D-Galactose + Raffinose. Stachyose + H2O <=> Raffinose + D-Galactose (R03634, EC 3.2.1.22). Catalysed by alpha-galactosidase: QR300_07405; alpha-galactosidase: QR300_01690, QR300_02585, QR300_09410, QR300_36680.
D-Gal alpha 1->6D-Gal alpha 1->6D-Glucose => Melibiose + D-Galactose. D-Gal alpha 1->6D-Gal alpha 1->6D-Glucose + H2O <=> D-Galactose + Melibiose (R05549, EC 3.2.1.22). Catalysed by alpha-galactosidase: QR300_07405; alpha-galactosidase: QR300_01690, QR300_02585, QR300_09410, QR300_36680.
D-Glucose 1-phosphate <=> UDP-glucose. UTP + D-Glucose 1-phosphate <=> Diphosphate + UDP-glucose (R00289, EC 2.7.7.9). Catalysed by UTP--glucose-1-phosphate uridylyltransferase: galU (QR300_17805).
3-beta-D-Galactosyl-sn-glycerol <=> Glycerol + D-Galactose. 3-beta-D-Galactosyl-sn-glycerol + H2O <=> D-Galactose + Glycerol (R01104, EC 3.2.1.22). Catalysed by alpha-galactosidase: QR300_07405; alpha-galactosidase: QR300_01690, QR300_02585, QR300_09410, QR300_36680.
Epimelibiose <=> D-Mannose + D-Galactose. Epimelibiose + H2O <=> D-Mannose + D-Galactose (R01329, EC 3.2.1.22). Catalysed by alpha-galactosidase: QR300_07405; alpha-galactosidase: QR300_01690, QR300_02585, QR300_09410, QR300_36680.
Melibiitol <=> D-Sorbitol + D-Galactose. Melibiitol + H2O <=> D-Sorbitol + D-Galactose (R02926, EC 3.2.1.22). Catalysed by alpha-galactosidase: QR300_07405; alpha-galactosidase: QR300_01690, QR300_02585, QR300_09410, QR300_36680.

[Modules complete in this genome]
Galactose degradation, Leloir pathway, galactose => alpha-D-glucose-1P (M00632)
UDP-Gal biosynthesis, Gal => UDP-Gal (M00554)
